Glycerolipid metabolism - Acetobacter aceti
KEGG pathway aace00561
Organism: Acetobacter aceti (Prokaryotes > Bacteria > Alphaproteobacteria > Acetobacter)
Derived from the reference map by orthology, which does not show that the pathway is active here.
Class: Metabolism > Lipid metabolism

[Reactions]
* 1-Acyl-sn-glycerol 3-phosphate => Phosphatidate. Phosphatidate + CoA <=> 1-Acyl-sn-glycerol 3-phosphate + Acyl-CoA (R02241, EC 2.3.1.51). Catalysed by 1-acyl-sn-glycerol-3-phosphate acyltransferase: A0U92_04770.
* Glycerol => sn-Glycerol 3-phosphate. ATP + Glycerol <=> ADP + sn-Glycerol 3-phosphate (R00847, EC 2.7.1.30). Catalysed by glycerol kinase: A0U92_14190, A0U92_10690.
* Acyl phosphate + sn-Glycerol 3-phosphate => 1-Acyl-sn-glycerol 3-phosphate. Acyl phosphate + sn-Glycerol 3-phosphate <=> 1-Acyl-sn-glycerol 3-phosphate + Orthophosphate (R12241, EC 2.3.1.275). Catalysed by acyl phosphate:glycerol-3-phosphate acyltransferase: A0U92_09335.
* 1,2-Diacyl-sn-glycerol => Phosphatidate. ATP + 1,2-Diacyl-sn-glycerol <=> ADP + Phosphatidate (R02240, EC 2.7.1.107). Catalysed by diacylglycerol kinase (ATP): A0U92_02290.
* 1,2-Diacyl-sn-glycerol => 1,2-Diacyl-3-alpha-D-glucosyl-sn-glycerol. UDP-glucose + 1,2-Diacyl-sn-glycerol <=> UDP + 1,2-Diacyl-3-alpha-D-glucosyl-sn-glycerol (R10850, EC 2.4.1.337). Catalysed by 1,2-diacylglycerol 3-alpha-glucosyltransferase/glucuronosyltransferase: A0U92_02300.
* D-Glycerate => 2-Phospho-D-glycerate. D-Glycerate + ATP <=> 2-Phospho-D-glycerate + ADP (R08572, EC 2.7.1.165). Catalysed by glycerate 2-kinase: A0U92_08985.
* Acyl-[acyl-carrier protein] => Acyl phosphate. Acyl-[acyl-carrier protein] + Orthophosphate <=> Acyl phosphate + Acyl-carrier protein (R12240, EC 2.3.1.274). Catalysed by phosphate acyltransferase: A0U92_14080.
